Organism: Streptomyces spongiae. Proteins placed by automatic annotation (unreviewed entries).

Sub-pathway: sn-glycerol 3-phosphate from glycerol
Step 1 of 1: glycerol kinase (EC 2.7.1.30). Genes: glpK (FNH08_03320, A0A5N8X9U0), glpK (FNH08_22220, A0A5N8XJZ5), glpK (FNH08_29700, A0A5N8XNU0), glpK (FNH08_39420, A0A5N8XUE2)
  glycerol + ATP = sn-glycerol 3-phosphate + ADP + H(+) [RHEA:21644]

Pathway: glycerol degradation via glycerol kinase pathway (polyol metabolism) in Streptomyces spongiae.
